Pathway: Peptidoglycan biosynthesis - Streptococcus dentalis
KEGG pathway sden00550
Organism: Streptococcus dentalis (Prokaryotes > Bacteria > Bacilli > Streptococcus)
Genes are placed on KEGG's reference pathway by orthology. The organism may not use every step.
Class: Metabolism > Glycan biosynthesis and metabolism

Peptidoglycan is a macromolecule made of long aminosugar strands cross-linked by short peptides. It forms the cell wall in bacteria surrounding the cytoplasmic membrane. The glycan strands are typically comprised of repeating N-acetylglucosamine (GlcNAc) and N-acetylmuramic acid (MurNAc) disaccharides. Each MurNAc is linked to a peptide of three to five amino acid residues. Disaccharide subunits are first assembled on the cytoplasmic side of the bacterial membrane on a polyisoprenoid anchor (lipid I and II). Polymerization of disaccharide subunits by transglycosylases and cross-linking of glycan strands by transpeptidases occur on the other side of the membrane. Bacterial cell wall biosynthesis inhibitors form a major class of antibiotics.

Reactions:
- UDP-N-acetyl-alpha-D-glucosamine => UDP-N-acetyl-3-(1-carboxyvinyl)-D-glucosamine. Phosphoenolpyruvate + UDP-N-acetyl-alpha-D-glucosamine <=> UDP-N-acetyl-3-(1-carboxyvinyl)-D-glucosamine + Orthophosphate (R00660, EC 2.5.1.7). Catalysed by UDP-N-acetylglucosamine 1-carboxyvinyltransferase: SM121_07770, murA (SM121_08210).
- UDP-N-acetyl-3-(1-carboxyvinyl)-D-glucosamine => UDP-N-acetylmuramate. UDP-N-acetylmuramate + NAD+ <=> UDP-N-acetyl-3-(1-carboxyvinyl)-D-glucosamine + NADH + H+ (R03191, EC 1.3.1.98). Catalysed by UDP-N-acetylmuramate dehydrogenase: murB (SM121_05920).
- UDP-N-acetylmuramate => UDP-N-acetylmuramoyl-L-alanine. ATP + UDP-N-acetylmuramate + L-Alanine <=> ADP + Orthophosphate + UDP-N-acetylmuramoyl-L-alanine (R03193, EC 6.3.2.8). Catalysed by UDP-N-acetylmuramate--alanine ligase: murC (SM121_04195).
- UDP-N-acetylmuramoyl-L-alanine => UDP-N-acetylmuramoyl-L-alanyl-D-glutamate. ATP + UDP-N-acetylmuramoyl-L-alanine + D-Glutamate <=> ADP + Orthophosphate + UDP-N-acetylmuramoyl-L-alanyl-D-glutamate (R02783, EC 6.3.2.9). Catalysed by UDP-N-acetylmuramoylalanine--D-glutamate ligase: murD (SM121_08945).
- UDP-N-acetylmuramoyl-L-alanyl-D-glutamate => UDP-N-acetylmuramoyl-L-alanyl-gamma-D-glutamyl-L-lysine. ATP + UDP-N-acetylmuramoyl-L-alanyl-D-glutamate + L-Lysine <=> ADP + Orthophosphate + UDP-N-acetylmuramoyl-L-alanyl-gamma-D-glutamyl-L-lysine (R02786, EC 6.3.2.7). Catalysed by UDP-N-acetylmuramoyl-L-alanyl-D-glutamate-L-lysine ligase: SM121_04400.
- UDP-N-acetylmuramoyl-L-alanyl-gamma-D-glutamyl-L-lysine + D-Alanyl-D-alanine => UDPMurNAc(oyl-L-Ala-D-gamma-Glu-L-Lys-D-Ala-D-Ala). ATP + UDP-N-acetylmuramoyl-L-alanyl-gamma-D-glutamyl-L-lysine + D-Alanyl-D-alanine <=> ADP + Orthophosphate + UDPMurNAc(oyl-L-Ala-D-gamma-Glu-L-Lys-D-Ala-D-Ala) (R04573, EC 6.3.2.10). Catalysed by UDP-N-acetylmuramoyl-tripeptide--D-alanyl-D-alanine ligase: murF (SM121_08500).
- UDPMurNAc(oyl-L-Ala-D-gamma-Glu-L-Lys-D-Ala-D-Ala) + di-trans,poly-cis-Undecaprenyl phosphate => MurAc(oyl-L-Ala-D-gamma-Glu-L-Lys-D-Ala-D-Ala)-diphospho-undecaprenol. UDPMurNAc(oyl-L-Ala-D-gamma-Glu-L-Lys-D-Ala-D-Ala) + di-trans,poly-cis-Undecaprenyl phosphate <=> UMP + MurAc(oyl-L-Ala-D-gamma-Glu-L-Lys-D-Ala-D-Ala)-diphospho-undecaprenol (R05629, EC 2.7.8.13). Catalysed by phospho-N-acetylmuramoyl-pentapeptide-transferase: mraY (SM121_09465).
- MurAc(oyl-L-Ala-D-gamma-Glu-L-Lys-D-Ala-D-Ala)-diphospho-undecaprenol => Undecaprenyl-diphospho-N-acetylmuramoyl-(N-acetylglucosamine)-L-alanyl-gamma-D-glutamyl-L-lysyl-D-alanyl-D-alanine. MurAc(oyl-L-Ala-D-gamma-Glu-L-Lys-D-Ala-D-Ala)-diphospho-undecaprenol + UDP-N-acetyl-alpha-D-glucosamine <=> Undecaprenyl-diphospho-N-acetylmuramoyl-(N-acetylglucosamine)-L-alanyl-gamma-D-glutamyl-L-lysyl-D-alanyl-D-alanine + UDP (R05662, EC 2.4.1.227). Catalysed by UDP-N-acetylglucosamine--N-acetylmuramyl-(pentapeptide) pyrophosphoryl-undecaprenol N-acetylglucosamine transferase: SM121_08940.
- Undecaprenyl-diphospho-N-acetylmuramoyl-(N-acetylglucosamine)-L-alanyl-gamma-D-glutamyl-L-lysyl-D-alanyl-D-alanine => Undecaprenyl-diphospho-N-acetylmuramoyl-(N-acetylglucosamine)-L-alanyl-D-isoglutaminyl-L-lysyl-D-alanyl-D-alanine. ATP + Undecaprenyl-diphospho-N-acetylmuramoyl-(N-acetylglucosamine)-L-alanyl-gamma-D-glutamyl-L-lysyl-D-alanyl-D-alanine + Ammonia <=> ADP + Orthophosphate + Undecaprenyl-diphospho-N-acetylmuramoyl-(N-acetylglucosamine)-L-alanyl-D-isoglutaminyl-L-lysyl-D-alanyl-D-alanine (R05030, EC 6.3.5.13). Catalysed by lipid II isoglutaminyl synthase (glutamine-hydrolysing): SM121_08160; lipid II isoglutaminyl synthase (glutamine-hydrolysing): SM121_08155.
- Undecaprenyl-diphospho-N-acetylmuramoyl-(N-acetylglucosamine)-L-alanyl-gamma-D-glutamyl-L-lysyl-D-alanyl-D-alanine => Undecaprenyl-diphospho-N-acetylmuramoyl-(N-acetylglucosamine)-L-alanyl-gamma-D-glutamyl-L-lysyl-(L-alanyl)-D-alanyl-D-alanine. L-Alanyl-tRNA + Undecaprenyl-diphospho-N-acetylmuramoyl-(N-acetylglucosamine)-L-alanyl-gamma-D-glutamyl-L-lysyl-D-alanyl-D-alanine <=> tRNA(Ala) + Undecaprenyl-diphospho-N-acetylmuramoyl-(N-acetylglucosamine)-L-alanyl-gamma-D-glutamyl-L-lysyl-(L-alanyl)-D-alanyl-D-alanine (R08779, EC 2.3.2.10). Catalysed by serine/alanine adding enzyme: SM121_05235.
- Undecaprenyl-diphospho-N-acetylmuramoyl-(N-acetylglucosamine)-L-alanyl-gamma-D-glutamyl-L-lysyl-(L-alanyl)-D-alanyl-D-alanine => Undecaprenyl-diphospho-N-acetylmuramoyl-(N-acetylglucosamine)-L-alanyl-gamma-D-glutamyl-L-lysyl-(L-alanyl-L-alanyl)-D-alanyl-D-alanine. L-Alanyl-tRNA + Undecaprenyl-diphospho-N-acetylmuramoyl-(N-acetylglucosamine)-L-alanyl-gamma-D-glutamyl-L-lysyl-(L-alanyl)-D-alanyl-D-alanine <=> tRNA(Ala) + Undecaprenyl-diphospho-N-acetylmuramoyl-(N-acetylglucosamine)-L-alanyl-gamma-D-glutamyl-L-lysyl-(L-alanyl-L-alanyl)-D-alanyl-D-alanine (R08780, EC 2.3.2.-). Catalysed by alanine adding enzyme: SM121_05230.
- UDP-N-acetylmuramoyl-L-alanyl-gamma-D-glutamyl-meso-2,6-diaminopimelate + D-Alanyl-D-alanine => UDP-N-acetylmuramoyl-L-alanyl-D-glutamyl-6-carboxy-L-lysyl-D-alanyl-D-alanine. ATP + UDP-N-acetylmuramoyl-L-alanyl-gamma-D-glutamyl-meso-2,6-diaminopimelate + D-Alanyl-D-alanine <=> ADP + Orthophosphate + UDP-N-acetylmuramoyl-L-alanyl-D-glutamyl-6-carboxy-L-lysyl-D-alanyl-D-alanine (R04617, EC 6.3.2.10). Catalysed by UDP-N-acetylmuramoyl-tripeptide--D-alanyl-D-alanine ligase: murF.
- UDP-N-acetylmuramoyl-L-alanyl-D-glutamyl-6-carboxy-L-lysyl-D-alanyl-D-alanine + di-trans,poly-cis-Undecaprenyl phosphate => Undecaprenyl-diphospho-N-acetylmuramoyl-L-alanyl-D-glutamyl-meso-2,6-diaminopimeloyl-D-alanyl-D-alanine. UDP-N-acetylmuramoyl-L-alanyl-D-glutamyl-6-carboxy-L-lysyl-D-alanyl-D-alanine + di-trans,poly-cis-Undecaprenyl phosphate <=> UMP + Undecaprenyl-diphospho-N-acetylmuramoyl-L-alanyl-D-glutamyl-meso-2,6-diaminopimeloyl-D-alanyl-D-alanine (R05630, EC 2.7.8.13). Catalysed by phospho-N-acetylmuramoyl-pentapeptide-transferase: mraY.
- Undecaprenyl-diphospho-N-acetylmuramoyl-L-alanyl-D-glutamyl-meso-2,6-diaminopimeloyl-D-alanyl-D-alanine => Undecaprenyl-diphospho-N-acetylmuramoyl-(N-acetylglucosamine)-L-alanyl-D-glutamyl-meso-2,6-diaminopimeloyl-D-alanyl-D-alanine. Undecaprenyl-diphospho-N-acetylmuramoyl-L-alanyl-D-glutamyl-meso-2,6-diaminopimeloyl-D-alanyl-D-alanine + UDP-N-acetyl-alpha-D-glucosamine <=> Undecaprenyl-diphospho-N-acetylmuramoyl-(N-acetylglucosamine)-L-alanyl-D-glutamyl-meso-2,6-diaminopimeloyl-D-alanyl-D-alanine + UDP (R05032, EC 2.4.1.227). Catalysed by UDP-N-acetylglucosamine--N-acetylmuramyl-(pentapeptide) pyrophosphoryl-undecaprenol N-acetylglucosamine transferase: SM121_08940.
- UDP-N-acetyl-3-(1-carboxyvinyl)-D-glucosamine => UDP-N-acetylmuramate. UDP-N-acetylmuramate + NADP+ <=> UDP-N-acetyl-3-(1-carboxyvinyl)-D-glucosamine + NADPH + H+ (R03192, EC 1.3.1.98). Catalysed by UDP-N-acetylmuramate dehydrogenase: murB.
- D-Alanine <=> D-Alanyl-D-alanine. ATP + 2 D-Alanine <=> ADP + Orthophosphate + D-Alanyl-D-alanine (R01150, EC 6.3.2.4). Catalysed by D-alanine-D-alanine ligase: SM121_08505.
- di-trans,poly-cis-Undecaprenol => di-trans,poly-cis-Undecaprenyl phosphate. ATP + di-trans,poly-cis-Undecaprenol <=> ADP + di-trans,poly-cis-Undecaprenyl phosphate (R05626, EC 2.7.1.66). Catalysed by undecaprenol kinase: SM121_04910.
- trans,trans-Farnesyl diphosphate => di-trans,poly-cis-Undecaprenyl diphosphate. trans,trans-Farnesyl diphosphate + 8 Isopentenyl diphosphate <=> di-trans,poly-cis-Undecaprenyl diphosphate + 8 Diphosphate (R06447, EC 2.5.1.31). Catalysed by undecaprenyl diphosphate synthase: SM121_00680.
- di-trans,poly-cis-Undecaprenyl diphosphate => di-trans,poly-cis-Undecaprenyl phosphate. di-trans,poly-cis-Undecaprenyl diphosphate + H2O <=> di-trans,poly-cis-Undecaprenyl phosphate + Orthophosphate (R05627, EC 3.6.1.27). Catalysed by undecaprenyl-diphosphatase: SM121_00090.

Other genes on the map:
- pbp1a (SM121_09415): (GenBank) penicillin-binding protein PBP1A [K05366; EC 2.4.99.28, 3.4.16.4]
- pbp2a (SM121_02750): (GenBank) penicillin-binding protein PBP2A [K12555; EC 2.4.99.28, 3.4.16.4]
- SM121_05210: FtsW/RodA/SpoVE family cell cycle protein [K03588; EC 2.4.99.28]
- SM121_05300: FtsW/RodA/SpoVE family cell cycle protein [K05837; EC 2.4.99.28]
- SM121_00050: serine hydrolase [K07258; EC 3.4.16.4]
- SM121_00325: M15 family metallopeptidase [K07260; EC 3.4.17.14]
- ldcB (SM121_06165): (GenBank) LD-carboxypeptidase LdcB/DacB [K07260; EC 3.4.17.14]
- pbp1b (SM121_01145): (GenBank) penicillin-binding protein PBP1B [K03693]
- pbp2b (SM121_08515): (GenBank) penicillin-binding protein PBP2B [K00687]
- pbp2X (SM121_09470): (GenBank) penicillin-binding protein PBP2X [K12556]
